Candida_intermedia (sint-GEM): Fatty acid elongation
Organism: Sungouiella intermedia
39 reactions and 7 genes.

1. peroxisomal acyl-CoA thioesterase (r_0844), EC 3.1.2.2
   decanoyl-CoA + H2O → coenzyme A + decanoate + H+  (peroxisome)
   Genes: YJR019C or YJR019C or YJR019C
   Evidence: PMID 10092594

2. peroxisomal acyl-CoA thioesterase (r_0845), EC 3.1.2.2
   H2O + lauroyl-CoA → coenzyme A + H+ + laurate  (peroxisome)
   Genes: YJR019C or YJR019C or YJR019C
   Evidence: PMID 10092594

3. peroxisomal acyl-CoA thioesterase (r_0847), EC 3.1.2.2
   H2O + palmitoyl-CoA → coenzyme A + H+ + palmitate  (peroxisome)
   Genes: YJR019C or YJR019C or YJR019C
   Evidence: PMID 10092594

4. peroxisomal acyl-CoA thioesterase (r_0848), EC 3.1.2.2
   H2O + myristoyl-CoA → coenzyme A + H+ + myristate  (peroxisome)
   Genes: YJR019C or YJR019C or YJR019C
   Evidence: PMID 10092594

5. peroxisomal acyl-CoA thioesterase (r_0849), EC 3.1.2.2
   H2O + stearoyl-CoA → coenzyme A + H+ + stearate  (peroxisome)
   Genes: YJR019C or YJR019C or YJR019C
   Evidence: PMID 10092594

6. peroxisomal acyl-CoA thioesterase (r_0850), EC 3.1.2.2
   H2O + octanoyl-CoA → coenzyme A + H+ + octanoate  (peroxisome)
   Genes: YJR019C or YJR019C or YJR019C
   Evidence: PMID 10092594

7. enoyl-ACP reductase (butanoyl-ACP) (r_2151), EC 1.3.1.104
   H+ + NADPH + trans-but-2-enoyl-ACP → NADP(+) + butanoyl-ACP  (mitochondrion)
   Genes: YBR026C
   Evidence: PMID 11509667

8. enoyl-ACP reductase (hexanoyl-ACP) (r_2152), EC 1.3.1.104
   H+ + NADPH + trans-hex-2-enoyl-ACP → NADP(+) + hexanoyl-ACP  (mitochondrion)
   Genes: YBR026C
   Evidence: PMID 11509667

9. enoyl-ACP reductase (octanoyl-ACP) (r_2153), EC 1.3.1.104
   H+ + NADPH + trans-oct-2-enoyl-ACP → NADP(+) + octanoyl-ACP  (mitochondrion)
   Genes: YBR026C
   Evidence: PMID 11509667

10. B-ketoacyl-CoA reductase ((S)-3-hydroxytetradecanoyl-CoA) (r_2161), EC 1.1.1.330
   H+ + 3-oxotetradecanoyl-CoA + NADPH → NADP(+) + (S)-3-hydroxytetradecanoyl-CoA  (endoplasmic reticulum membrane)
   Genes: YBR159W
   Evidence: PMID 22345606

11. B-hydroxyacyl-CoA dehydratase (trans-tetradec-2-enoyl-CoA) (r_2168), EC 4.2.1.134
   (S)-3-hydroxytetradecanoyl-CoA ⇌ H2O + trans-tetradec-2-enoyl-CoA  (endoplasmic reticulum membrane)
   Genes: YJL097W
   Evidence: PMID 22345606

12. trans-2-enoyl-CoA reductase (n-C14:0CoA) (r_2175), EC 1.3.1.93
   H+ + NADPH + trans-tetradec-2-enoyl-CoA → myristoyl-CoA + NADP(+)  (endoplasmic reticulum membrane)
   Genes: YDL015C
   Evidence: PMID 22345606

13. B-ketoacyl-CoA reductase ((S)-3-hydroxypalmitoyl-CoA) (r_2162), EC 1.1.1.330
   H+ + 3-oxopalmitoyl-CoA + NADPH → NADP(+) + (S)-3-hydroxypalmitoyl-CoA  (endoplasmic reticulum membrane)
   Genes: YBR159W
   Evidence: PMID 22345606

14. B-hydroxyacyl-CoA dehydratase (trans-hexadec-2-enoyl-CoA) (r_2169), EC 4.2.1.134
   (S)-3-hydroxypalmitoyl-CoA ⇌ H2O + trans-hexadec-2-enoyl-CoA  (endoplasmic reticulum membrane)
   Genes: YJL097W
   Evidence: PMID 22345606

15. trans-2-enoyl-CoA reductase (n-C16:0CoA) (r_2176), EC 1.3.1.93
   H+ + NADPH + trans-hexadec-2-enoyl-CoA → palmitoyl-CoA + NADP(+)  (endoplasmic reticulum membrane)
   Genes: YDL015C
   Evidence: PMID 22345606

16. elongase II (3-oxooctadecanoyl-CoA) (r_2156), EC 2.3.1.199
   malonyl-CoA + H+ + palmitoyl-CoA → carbon dioxide + coenzyme A + 3-oxooctadecanoyl-CoA  (endoplasmic reticulum membrane)
   Genes: YCR034W
   Evidence: PMID 22345606

17. B-ketoacyl-CoA reductase (3-hydroxyoctadecanoyl-CoA) (r_2163), EC 1.1.1.330
   H+ + 3-oxooctadecanoyl-CoA + NADPH → NADP(+) + 3-hydroxyoctadecanoyl-CoA  (endoplasmic reticulum membrane)
   Genes: YBR159W
   Evidence: PMID 22345606

18. B-hydroxyacyl-CoA dehydratase (trans-octadec-2-enoyl-CoA) (r_2170), EC 4.2.1.134
   3-hydroxyoctadecanoyl-CoA ⇌ H2O + trans-octadec-2-enoyl-CoA  (endoplasmic reticulum membrane)
   Genes: YJL097W
   Evidence: PMID 22345606

19. trans-2-enoyl-CoA reductase (n-C18:0CoA) (r_2177), EC 1.3.1.93
   H+ + NADPH + trans-octadec-2-enoyl-CoA → stearoyl-CoA + NADP(+)  (endoplasmic reticulum membrane)
   Genes: YDL015C
   Evidence: PMID 22345606

20. elongase II or III (3-oxoicosanoyl-CoA) (r_2157), EC 2.3.1.199
   malonyl-CoA + H+ + stearoyl-CoA → carbon dioxide + coenzyme A + 3-oxoicosanoyl-CoA  (endoplasmic reticulum membrane)
   Genes: YCR034W or YLR372W
   Evidence: PMID 22345606

21. B-ketoacyl-CoA reductase (3-hydroxyicosanoyl-CoA) (r_2164), EC 1.1.1.330
   H+ + 3-oxoicosanoyl-CoA + NADPH → NADP(+) + 3-hydroxyicosanoyl-CoA  (endoplasmic reticulum membrane)
   Genes: YBR159W
   Evidence: PMID 22345606

22. B-hydroxyacyl-CoA dehydratase (trans-icos-2-enoyl-CoA) (r_2171), EC 4.2.1.134
   3-hydroxyicosanoyl-CoA ⇌ H2O + trans-icos-2-enoyl-CoA  (endoplasmic reticulum membrane)
   Genes: YJL097W
   Evidence: PMID 22345606

23. trans-2-enoyl-CoA reductase (n-C20:0CoA) (r_2178), EC 1.3.1.93
   H+ + NADPH + trans-icos-2-enoyl-CoA → icosanoyl-CoA + NADP(+)  (endoplasmic reticulum membrane)
   Genes: YDL015C
   Evidence: PMID 22345606

24. elongase II or III (3-oxodocosanoyl-CoA) (r_2158), EC 2.3.1.199
   malonyl-CoA + H+ + icosanoyl-CoA → carbon dioxide + coenzyme A + 3-oxodocosanoyl-CoA  (endoplasmic reticulum membrane)
   Genes: YCR034W or YLR372W
   Evidence: PMID 22345606

25. B-ketoacyl-CoA reductase (3-hydroxydocosanoyl-CoA) (r_2165), EC 1.1.1.330
   H+ + 3-oxodocosanoyl-CoA + NADPH → NADP(+) + 3-hydroxydocosanoyl-CoA  (endoplasmic reticulum membrane)
   Genes: YBR159W
   Evidence: PMID 22345606

26. B-hydroxyacyl-CoA dehydratase (trans-docos-2-enoyl-CoA) (r_2172), EC 4.2.1.134
   3-hydroxydocosanoyl-CoA ⇌ H2O + trans-docos-2-enoyl-CoA  (endoplasmic reticulum membrane)
   Genes: YJL097W
   Evidence: PMID 22345606

27. trans-2-enoyl-CoA reductase (n-C22:0CoA) (r_2179), EC 1.3.1.93
   H+ + NADPH + trans-docos-2-enoyl-CoA → docosanoyl-CoA + NADP(+)  (endoplasmic reticulum membrane)
   Genes: YDL015C
   Evidence: PMID 22345606

28. elongase II or III (3-oxotetracosanoyl-CoA) (r_2159), EC 2.3.1.199
   malonyl-CoA + H+ + docosanoyl-CoA → carbon dioxide + coenzyme A + 3-oxotetracosanoyl-CoA  (endoplasmic reticulum membrane)
   Genes: YCR034W or YLR372W
   Evidence: PMID 22345606

29. B-ketoacyl-CoA reductase (3-hydroxytetracosanoyl-CoA) (r_2166), EC 1.1.1.330
   H+ + 3-oxotetracosanoyl-CoA + NADPH → NADP(+) + 3-hydroxytetracosanoyl-CoA  (endoplasmic reticulum membrane)
   Genes: YBR159W
   Evidence: PMID 22345606

30. B-hydroxyacyl-CoA dehydratase (trans-tetracos-2-enoyl-CoA) (r_2173), EC 4.2.1.134
   3-hydroxytetracosanoyl-CoA ⇌ H2O + trans-tetracos-2-enoyl-CoA  (endoplasmic reticulum membrane)
   Genes: YJL097W
   Evidence: PMID 22345606

31. trans-2-enoyl-CoA reductase (n-C24:0CoA) (r_2180), EC 1.3.1.93
   H+ + NADPH + trans-tetracos-2-enoyl-CoA → tetracosanoyl-CoA + NADP(+)  (endoplasmic reticulum membrane)
   Genes: YDL015C
   Evidence: PMID 22345606

32. elongase III (3-oxohexacosanoyl-CoA) (r_2160), EC 2.3.1.199
   malonyl-CoA + H+ + tetracosanoyl-CoA → carbon dioxide + coenzyme A + 3-oxohexacosanoyl-CoA  (endoplasmic reticulum membrane)
   Genes: YLR372W
   Evidence: PMID 22345606

33. B-ketoacyl-CoA reductase ((S)-3-hydroxyhexacosanoyl-CoA) (r_2167), EC 1.1.1.330
   H+ + 3-oxohexacosanoyl-CoA + NADPH → NADP(+) + (S)-3-hydroxyhexacosanoyl-CoA  (endoplasmic reticulum membrane)
   Genes: YBR159W
   Evidence: PMID 22345606

34. B-hydroxyacyl-CoA dehydratase (trans-hexacos-2-enoyl-CoA) (r_2174), EC 4.2.1.134
   (S)-3-hydroxyhexacosanoyl-CoA ⇌ H2O + trans-hexacos-2-enoyl-CoA  (endoplasmic reticulum membrane)
   Genes: YJL097W
   Evidence: PMID 22345606

35. trans-2-enoyl-CoA reductase (n-C26:0CoA) (r_2181), EC 1.3.1.93
   H+ + NADPH + trans-hexacos-2-enoyl-CoA → NADP(+) + hexacosanoyl-CoA  (endoplasmic reticulum membrane)
   Genes: YDL015C
   Evidence: PMID 22345606

36. peroxisomal acyl-CoA thioesterase (4:0) (r_2232), EC 3.1.2.2
   H2O + butanoyl-CoA → coenzyme A + H+ + butyrate  (peroxisome)
   Genes: YJR019C or YJR019C or YJR019C
   Evidence: PMID 16490786

37. peroxisomal acyl-CoA thioesterase (6:0) (r_2233), EC 3.1.2.2
   H2O + hexanoyl-CoA → coenzyme A + H+ + hexanoate  (peroxisome)
   Genes: YJR019C or YJR019C or YJR019C
   Evidence: PMID 16490786

38. peroxisomal acyl-CoA thioesterase (16:1) (r_2234), EC 3.1.2.2
   H2O + palmitoleoyl-CoA(4-) → coenzyme A + H+ + palmitoleate  (peroxisome)
   Genes: YJR019C or YJR019C or YJR019C
   Evidence: PMID 16490786

39. peroxisomal acyl-CoA thioesterase (18:1) (r_2235), EC 3.1.2.2
   H2O + oleoyl-CoA → coenzyme A + H+ + oleate  (peroxisome)
   Genes: YJR019C or YJR019C or YJR019C
   Evidence: PMID 16490786